L-histidine biosynthesis in Magnetofaba australis IT-1

Class: Amino-acid biosynthesis. Proteins placed by automatic annotation (unreviewed entries).

Sub-pathway: L-histidine from 5-phospho-alpha-D-ribose 1-diphosphate
Step 1 of 9: ATP phosphoribosyltransferase (EC 2.4.2.17). Genes: hisG (MAIT1_02145, A0A1Y2K1Z6)
  1-(5-phospho-beta-D-ribosyl)-ATP + diphosphate = 5-phospho-alpha-D-ribose 1-diphosphate + ATP [RHEA:18473]
Step 2 of 9: phosphoribosyl-ATP diphosphatase (EC 3.6.1.31). Genes: hisE (MAIT1_02113, A0A1Y2K203)
  1-(5-phospho-beta-D-ribosyl)-ATP + H2O = 1-(5-phospho-beta-D-ribosyl)-5'-AMP + diphosphate + H(+) [RHEA:22828]
Step 3 of 9: phosphoribosyl-AMP cyclohydrolase (EC 3.5.4.19); phosphoribosyl-ATP diphosphatase (EC 3.6.1.31). Genes: hisI (MAIT1_02114, A0A1Y2K4H9)
  1-(5-phospho-beta-D-ribosyl)-5'-AMP + H2O = 1-(5-phospho-beta-D-ribosyl)-5-[(5-phospho-beta-D-ribosylamino)methylideneamino]imidazole-4-carboxamide [RHEA:20049]
  1-(5-phospho-beta-D-ribosyl)-ATP + H2O = 1-(5-phospho-beta-D-ribosyl)-5'-AMP + diphosphate + H(+) [RHEA:22828]
Step 4 of 9: 1-(5-phosphoribosyl)-5-[(5-phosphoribosylamino)methylideneamino]imidazole-4-carboxamide isomerase (EC 5.3.1.16). Genes: hisA (MAIT1_02116, A0A1Y2K337)
  1-(5-phospho-beta-D-ribosyl)-5-[(5-phospho-beta-D-ribosylamino)methylideneamino]imidazole-4-carboxamide = 5-[(5-phospho-1-deoxy-D-ribulos-1-ylimino)methylamino]-1-(5-phospho-beta-D-ribosyl)imidazole-4-carboxamide [RHEA:15469]
Step 5 of 9: imidazole glycerol-phosphate synthase (EC 4.3.2.10). Genes: hisF (MAIT1_02115, A0A1Y2K4V7)
  5-[(5-phospho-1-deoxy-D-ribulos-1-ylimino)methylamino]-1-(5-phospho-beta-D-ribosyl)imidazole-4-carboxamide + L-glutamine = D-erythro-1-(imidazol-4-yl)glycerol 3-phosphate + 5-amino-1-(5-phospho-beta-D-ribosyl)imidazole-4-carboxamide + L-glutamate + H(+) [RHEA:24793]
Step 5 of 9: imidazole glycerol-phosphate synthase (EC 4.3.2.10); glutaminase (EC 3.5.1.2). Genes: hisH (MAIT1_02119, A0A1Y2K1Z5)
  5-[(5-phospho-1-deoxy-D-ribulos-1-ylimino)methylamino]-1-(5-phospho-beta-D-ribosyl)imidazole-4-carboxamide + L-glutamine = D-erythro-1-(imidazol-4-yl)glycerol 3-phosphate + 5-amino-1-(5-phospho-beta-D-ribosyl)imidazole-4-carboxamide + L-glutamate + H(+) [RHEA:24793]
  L-glutamine + H2O = L-glutamate + NH4(+) [RHEA:15889]
Step 6 of 9: imidazoleglycerol-phosphate dehydratase (EC 4.2.1.19). Genes: hisB (MAIT1_02118, A0A1Y2K2Y8)
  D-erythro-1-(imidazol-4-yl)glycerol 3-phosphate = 3-(imidazol-4-yl)-2-oxopropyl phosphate + H2O [RHEA:11040]
Step 7 of 9: histidinol-phosphate transaminase (EC 2.6.1.9). Genes: hisC (MAIT1_01326, A0A1Y2K186)
  L-histidinol phosphate + 2-oxoglutarate = 3-(imidazol-4-yl)-2-oxopropyl phosphate + L-glutamate [RHEA:23744]
Step 9 of 9: histidinol dehydrogenase (EC 1.1.1.23). Genes: hisD (MAIT1_04037, A0A1Y2K5A5)
  L-histidinol + 2 NAD(+) + H2O = L-histidine + 2 NADH + 3 H(+) [RHEA:20641]
